Organism: Digitaria exilis
Source: MapMan bin assignment (PLAZA 5.0)

Genes assigned to this bin (3):
- Dexi6A01G0019110
- Dexi6B01G0018140
- Dexi9B01G0001110

MapMan bin: External stimuli response > pathogen > effector-triggered immunity (ETI) network > RIN4-RPM1 immune signalling > RPM1-interacting factor (RIN4)
Identifier: 26.9.2.2.2
Parent bin: External stimuli response > pathogen > effector-triggered immunity (ETI) network > RIN4-RPM1 immune signalling
